S-adenosyl-L-methionine biosynthesis in Paracidovorax wautersii

Class: Amino-acid biosynthesis. Proteins placed by automatic annotation (unreviewed entries).

Sub-pathway: S-adenosyl-L-methionine from L-methionine
Step 1 of 1: methionine adenosyltransferase (EC 2.5.1.6). Genes: metK (SAMN04489711_11281, A0A1I2FXP9)
  L-methionine + ATP + H2O = S-adenosyl-L-methionine + phosphate + diphosphate [RHEA:21080]
